Glycolysis in Zymoseptoria tritici ST99CH_3D7

Class: Carbohydrate degradation. Proteins placed by automatic annotation (unreviewed entries).

Sub-pathway: D-glyceraldehyde 3-phosphate and glycerone phosphate from D-glucose
Step 1 of 4: hexokinase (EC 2.7.1.1). Genes: ZT3D7_G7116 (A0A1X7RX07)
  a D-hexose + ATP = a D-hexose 6-phosphate + ADP + H(+) [RHEA:22740]
  D-fructose + ATP = D-fructose 6-phosphate + ADP + H(+) [RHEA:16125]
Step 2 of 4: glucose-6-phosphate isomerase (EC 5.3.1.9). Genes: pgi (ZT3D7_G6510, A0A1X7RWM4)
  alpha-D-glucose 6-phosphate = beta-D-fructose 6-phosphate [RHEA:11816]
Step 3 of 4: 6-phosphofructokinase (EC 2.7.1.11). Genes: ZT3D7_G3585 (A0A1X7RLZ4)
  beta-D-fructose 6-phosphate + ATP = beta-D-fructose 1,6-bisphosphate + ADP + H(+) [RHEA:16109]
Step 4 of 4: fructose-bisphosphate aldolase (EC 4.1.2.13). Genes: ZT3D7_G2650 (A0A1X7RJB7), ZT3D7_G4334 (A0A1X7RP52)
  beta-D-fructose 1,6-bisphosphate = D-glyceraldehyde 3-phosphate + dihydroxyacetone phosphate [RHEA:14729]

Sub-pathway: D-glyceraldehyde 3-phosphate from glycerone phosphate
Step 1 of 1: triose-phosphate isomerase (EC 5.3.1.1). Genes: ZT3D7_G3318 (A0A1X7RL84), ZT3D7_G6068 (A0A1X7RU52)
  D-glyceraldehyde 3-phosphate = dihydroxyacetone phosphate [RHEA:18585]

Sub-pathway: pyruvate from D-glyceraldehyde 3-phosphate
Step 3 of 5: phosphoglycerate mutase (2,3-diphosphoglycerate-dependent) (EC 5.4.2.11); phosphoglycerate mutase (2,3-diphosphoglycerate-independent) (EC 5.4.2.12). Genes: ZT3D7_G10360 (A0A1X7S6F4)
  (2R)-2-phosphoglycerate = (2R)-3-phosphoglycerate [RHEA:15901]
Step 4 of 5: phosphopyruvate hydratase (EC 4.2.1.11). Genes: ZT3D7_G7609 (A0A1X7RYE5)
  (2R)-2-phosphoglycerate = phosphoenolpyruvate + H2O [RHEA:10164]
Step 5 of 5: pyruvate kinase (EC 2.7.1.40). Genes: ZT3D7_G4753 (A0A1X7RQ77)
  pyruvate + ATP = phosphoenolpyruvate + ADP + H(+) [RHEA:18157]

Not placed at a step:
Other members. Genes: ZT3D7_G2560 (A0A1X7RJ28), ZT3D7_G5666 (A0A1X7RSU2)
